AGORA2 Streptomyces massiliensis AP10: Folate metabolism
Organism: Streptomyces massiliensis AP10
18 reactions and 17 genes.

1. 4-amino-4-deoxychorismate synthase (ADCS), EC 2.6.1.85
   chorismate + L-glutamine => 4-amino-4-deoxychorismate + L-glutamate  (cytosol)
   Genes: Streptomyces_massiliensis_AP10.RAST.CDS.3337 or Streptomyces_massiliensis_AP10.RAST.CDS.3337 or Streptomyces_massiliensis_AP10.RAST.CDS.4949

2. 4-aminobenzoate synthase (ADCL), EC 4.1.3.38
   4-amino-4-deoxychorismate => 4-Aminobenzoate + H+ + Pyruvate  (cytosol)
   Genes: Streptomyces_massiliensis_AP10.RAST.CDS.4950 or Streptomyces_massiliensis_AP10.RAST.CDS.4951

3. dihydrofolate synthase (DHFS), EC 6.3.2.12
   ATP + Dihydropteroate + L-glutamate => ADP + 7,8-Dihydrofolate + H+ + phosphate  (cytosol)
   Genes: Streptomyces_massiliensis_AP10.RAST.CDS.2893 and Streptomyces_massiliensis_AP10.RAST.CDS.2893

4. dihydrofolate reductase (DHFOR2), EC 1.5.1.3
   7,8-Dihydrofolate + NADP+ <=> Folate + NADPH  (cytosol)
   Genes: Streptomyces_massiliensis_AP10.RAST.CDS.955 or Streptomyces_massiliensis_AP10.RAST.CDS.3938 or Streptomyces_massiliensis_AP10.RAST.CDS.5367 or Streptomyces_massiliensis_AP10.RAST.CDS.92

5. Dihydrofolate Reductase (DHFR), EC 1.5.1.3
   7,8-Dihydrofolate + H+ + NADPH <=> NADP+ + 5,6,7,8-Tetrahydrofolate  (cytosol)
   Genes: Streptomyces_massiliensis_AP10.RAST.CDS.92 or Streptomyces_massiliensis_AP10.RAST.CDS.3938 or Streptomyces_massiliensis_AP10.RAST.CDS.955 or Streptomyces_massiliensis_AP10.RAST.CDS.5367

6. TetrahydrofolateL-glutamate gamma-ligase (ADP-forming) (FPGS_tm), EC 6.3.2.17
   ATP + L-glutamate + 5,6,7,8-Tetrahydrofolate => ADP + H+ + phosphate + Tetrahydrofolyl-[Glu](2)  (cytosol)
   Genes: Streptomyces_massiliensis_AP10.RAST.CDS.2893 and Streptomyces_massiliensis_AP10.RAST.CDS.2893

7. Folylpolyglutamate Synthetase (10Fthf) (FPGS7), EC 6.3.2.17
   10-Formyltetrahydrofolate + ATP + 4 L-glutamate => 10-formyltetrahydrofolate-[Glu](5) + ADP + 3 H2O + H+ + phosphate  (cytosol)
   Genes: Streptomyces_massiliensis_AP10.RAST.CDS.2893 and Streptomyces_massiliensis_AP10.RAST.CDS.2893

8. dihydroneopterin aldolase (DHNPA), EC 4.1.2.25
   Dihydroneopterin => 2-Amino-4-hydroxy-6-hydroxymethyl-7,8-dihydropteridine + glycolaldehyde  (cytosol)
   Genes: Streptomyces_massiliensis_AP10.RAST.CDS.3043

9. 2-amino-4-hydroxy-6-hydroxymethyldihydropteridine diphosphokinase (HPPK), EC 2.7.6.3
   2-Amino-4-hydroxy-6-hydroxymethyl-7,8-dihydropteridine + ATP => 2-Amino-4-hydroxy-6-hydroxymethyl-7,8-dihydropteridine diphosphate + AMP + H+  (cytosol)
   Genes: Streptomyces_massiliensis_AP10.RAST.CDS.3044

10. 5-Formethyltetrahydrofolate Cyclo-Ligase (FTHFCL), EC 6.3.3.2
   5-formyltetrahydrofolate(2-) + ATP => ADP + 5,10-Methenyltetrahydrofolate + phosphate  (cytosol)
   Genes: Streptomyces_massiliensis_AP10.RAST.CDS.1244

11. Methenyltetrahydrofolate Cyclohydrolase (MTHFC), EC 3.5.4.9
   H2O + 5,10-Methenyltetrahydrofolate <=> 10-Formyltetrahydrofolate + H+  (cytosol)
   Genes: (Streptomyces_massiliensis_AP10.RAST.CDS.7175 or Streptomyces_massiliensis_AP10.RAST.CDS.3392) and (Streptomyces_massiliensis_AP10.RAST.CDS.7175 or Streptomyces_massiliensis_AP10.RAST.CDS.3392)

12. formyltetrahydrofolate deformylase (FTHFD), EC 3.5.1.10
   10-Formyltetrahydrofolate + H2O => Formate + H+ + 5,6,7,8-Tetrahydrofolate  (cytosol)
   Genes: Streptomyces_massiliensis_AP10.RAST.CDS.1313

13. Methylenetetrahydrofolate Dehydrogenase (NADP) (MTHFD), EC 1.5.1.5
   5,10-Methylenetetrahydrofolate + NADP+ <=> 5,10-Methenyltetrahydrofolate + NADPH  (cytosol)
   Genes: (Streptomyces_massiliensis_AP10.RAST.CDS.3392 or Streptomyces_massiliensis_AP10.RAST.CDS.7175) and (Streptomyces_massiliensis_AP10.RAST.CDS.7175 or Streptomyces_massiliensis_AP10.RAST.CDS.3392)

14. methylenetetrahydrofolate reductase NADPH2 (METFR), EC 1.5.1.20
   5-Methyltetrahydrofolate + NADP+ <=> 2 H+ + 5,10-Methylenetetrahydrofolate + NADPH  (cytosol)
   Genes: Streptomyces_massiliensis_AP10.RAST.CDS.5058

15. GTP 7, 8-8, 9-Dihydrolase (r0120), EC 3.5.4.16
   GTP + H2O => Formamidopyrimidine nucleoside triphosphate  (cytosol)
   Genes: Streptomyces_massiliensis_AP10.RAST.CDS.3051

16. Formamidopyrimidine Nucleoside Triphosphate 7, 8-8, 9-Dihydrolase (r0775), EC 3.5.4.16
   Formamidopyrimidine nucleoside triphosphate + H2O => 2,5-Diaminopyrimidine nucleoside triphosphate + Formate + H+  (cytosol)
   Genes: Streptomyces_massiliensis_AP10.RAST.CDS.3051

17. GTP 7, 8-8, 9-Dihydrolase (r0777), EC 3.5.4.16
   2,5-Diaminopyrimidine nucleoside triphosphate => 2,5-Diamino-6-(5-triphosphoryl-3,4-trihydroxy-2-oxopentyl)- amino-4-oxopyrimidine  (cytosol)
   Genes: Streptomyces_massiliensis_AP10.RAST.CDS.3051

18. 2-Amino-4-Hydroxy-6- (Erythro-1, 2, 3-Trihydroxypropyl) Dihydropteridine Triphosphate 7, 8-8, 9-Dihydrolase (r0708), EC 3.5.4.16
   7,8-dihydroneopterin 3-triphosphate(4-) + H2O => 2,5-Diamino-6-(5-triphosphoryl-3,4-trihydroxy-2-oxopentyl)- amino-4-oxopyrimidine  (cytosol)
   Genes: Streptomyces_massiliensis_AP10.RAST.CDS.3051